Sec pathway in Cardinium endosymbiont cEper1 of Encarsia pergandiella

Genome GCF_000304455.1 (Bacteroidota); 6 of 9 orthologous groups present.

- SecA, Preprotein translocase subunit SecA (COG0653): AL022_RS01760 (WP_014934533.1, 1051 aa)
- SecE, Preprotein translocase subunit SecE (COG0690): AL022_RS01530 (WP_014934483.1, 63 aa)
- SecY, Preprotein translocase subunit SecY (COG0201): AL022_RS00590 (WP_014934284.1, 430 aa)
- Srp, Signal recognition particle GTPase Srp/Ffh (COG0541): AL022_RS00530 (WP_014934270.1, 446 aa)
- FtsY, Signal recognition particle GTPase FtsY (COG0552): AL022_RS01915 (WP_041546084.1, 320 aa)
- YidC, Membrane protein insertase Oxa1/YidC/SpoIIIJ (COG0706): AL022_RS00470 (WP_014934258.1, 610 aa)
Not found in this genome: SecB (COG1952), SecG (COG1314), Oxa1 (COG1422)
